Pathway: Biotin metabolism - Streptomyces cavourensis
KEGG pathway scav00780
Organism: Streptomyces cavourensis (Prokaryotes > Bacteria > Actinomycetota > Streptomyces)
Derived from the reference map by orthology, which does not show that the pathway is active here.
Class: Metabolism > Metabolism of cofactors and vitamins

Biotin (vitamin H or vitamin B7) is the essential cofactor of biotin-dependent carboxylases, such as pyruvate carboxylase and acetyl-CoA carboxylase. Mammals cannot synthesize biotin, while in bacteria, fungi, and plants it is synthesized from pimelate thioester through different pathways. In E. coli and many organisms, pimelate thioester is derived from malonyl-ACP. The pathway starts with the methylation to malonyl-ACP methyl ester, followed by the fatty acid chain elongation cycle to form pimeloyl-ACP methyl ester, which is then demethylated to form pimeloyl-ACP. Pimeloyl-ACP is converted to biotin through the final four steps in the biotin bicyclic ring assembly, which are conserved among biotin-producing organisms. In B. subtilis, biotin is derived from pimeloyl-ACP formed by oxidative cleavage of long-chain acyl-ACPs. Some bacteria synthesize biotin from pimeloyl-CoA derived from pimelate. Biotin is covalently attached to biotin-dependent carboxylase by biotin protein ligase, also known as holocarboxylase synthase in mammals, to form an active holocarboxylase. After degradation of the biotinylated carboxylase into biocytin, it is further degraded by biotinidase to release free biotin, which is recycled in holocarboxylase synthesis. Biotin is catabolized by beta-oxidation of the valeric acid side chain or oxidation of sulfur in the heterocyclic ring.

## Biotin biosynthesis, pimeloyl-ACP/CoA => biotin (module M00123, complete in this genome)
1) Pimeloyl-[acyl-carrier protein] => 8-Amino-7-oxononanoate. Pimeloyl-[acyl-carrier protein] + L-Alanine <=> 8-Amino-7-oxononanoate + Acyl-carrier protein + CO2 (R10124, EC 2.3.1.47). Catalysed by 8-amino-7-oxononanoate synthase: CVT27_03040.
2) New starting compound: Pimeloyl-CoA => 8-Amino-7-oxononanoate. Pimeloyl-CoA + L-Alanine <=> 8-Amino-7-oxononanoate + CoA + CO2 (R03210, EC 2.3.1.47). Catalysed by 8-amino-7-oxononanoate synthase: CVT27_03040.
3) 8-Amino-7-oxononanoate => 7,8-Diaminononanoate. S-Adenosyl-L-methionine + 8-Amino-7-oxononanoate <=> S-Adenosyl-4-methylthio-2-oxobutanoate + 7,8-Diaminononanoate (R03231, EC 2.6.1.62). Catalysed by adenosylmethionine---8-amino-7-oxononanoate aminotransferase: CVT27_03050.
4) 7,8-Diaminononanoate => Dethiobiotin. ATP + 7,8-Diaminononanoate + CO2 <=> ADP + Orthophosphate + Dethiobiotin (R03182, EC 6.3.3.3). Catalysed by dethiobiotin synthetase: CVT27_03055.
5) Dethiobiotin => Biotin. Dethiobiotin + Sulfur donor + 2 S-Adenosyl-L-methionine + 2 e- + 2 H+ <=> Biotin + 2 L-Methionine + 2 5'-Deoxyadenosine (R01078, EC 2.8.1.6). Catalysed by biotin synthase: CVT27_03045.

## Further reactions
Malonyl-[acp] methyl ester => 3-Ketoglutaryl-[acp] methyl ester. Malonyl-[acp] methyl ester + Malonyl-[acyl-carrier protein] <=> 3-Ketoglutaryl-[acp] methyl ester + CO2 + Acyl-carrier protein (R10115, EC 2.3.1.179). Catalysed by 3-oxoacyl-[acyl-carrier-protein] synthase II: CVT27_00070, CVT27_01595, fabF (CVT27_08710), CVT27_28880.
3-Ketoglutaryl-[acp] methyl ester => 3-Hydroxyglutaryl-[acp] methyl ester. 3-Ketoglutaryl-[acp] methyl ester + NADPH + H+ <=> 3-Hydroxyglutaryl-[acp] methyl ester + NADP+ (R10116, EC 1.1.1.100). Catalysed by 3-oxoacyl-[acyl-carrier protein] reductase: CVT27_00080, CVT27_03330, fabG (CVT27_05790), CVT27_05885, CVT27_13305, CVT27_19175, CVT27_26045, CVT27_28335, CVT27_28860, CVT27_31395.
Glutaryl-[acp] methyl ester => 3-Ketopimeloyl-[acp] methyl ester. Glutaryl-[acp] methyl ester + Malonyl-[acyl-carrier protein] <=> 3-Ketopimeloyl-[acp] methyl ester + CO2 + Acyl-carrier protein (R10119, EC 2.3.1.179). Catalysed by 3-oxoacyl-[acyl-carrier-protein] synthase II: CVT27_00070, CVT27_01595, fabF, CVT27_28880.
3-Ketopimeloyl-[acp] methyl ester => 3-Hydroxypimeloyl-[acp] methyl ester. 3-Ketopimeloyl-[acp] methyl ester + NADPH + H+ <=> 3-Hydroxypimeloyl-[acp] methyl ester + NADP+ (R10120, EC 1.1.1.100). Catalysed by 3-oxoacyl-[acyl-carrier protein] reductase: CVT27_00080, CVT27_03330, fabG, CVT27_05885, CVT27_13305, CVT27_19175, CVT27_26045, CVT27_28335, CVT27_28860, CVT27_31395.
8-Amino-7-(carboxyamino)nonanoate => Dethiobiotin. 8-Amino-7-(carboxyamino)nonanoate + ATP <=> Dethiobiotin + ADP + Orthophosphate (R12934, EC 6.3.3.3). Catalysed by dethiobiotin synthetase: CVT27_03055.
Biotin => Biotinyl-5'-AMP. ATP + Biotin <=> Diphosphate + Biotinyl-5'-AMP (R01074, EC 6.3.4.15). Catalysed by BirA family transcriptional regulator, biotin operon repressor / biotin---[acetyl-CoA-carboxylase] ligase: CVT27_21815.
Biotinyl-5'-AMP => Holo-[carboxylase]. Biotinyl-5'-AMP + Apo-[carboxylase] <=> AMP + Holo-[carboxylase] (R05145, EC 6.3.4.15). Catalysed by BirA family transcriptional regulator, biotin operon repressor / biotin---[acetyl-CoA-carboxylase] ligase: CVT27_21815.

## Compounds on the reference map, across all species
L-Lysine; Urea; Biotin; 7,8-Diaminononanoate; Pimeloyl-CoA; 8-Amino-7-oxononanoate; Malonyl-[acyl-carrier protein]; Biotinyl-CoA; Dethiobiotin; Pimelate; Biocytin; Biotinyl-5'-AMP; Holo-[carboxylase]; Malonyl-[acp] methyl ester; Pimeloyl-[acyl-carrier protein]; Pimeloyl-[acyl-carrier protein] methyl ester; 3-Ketoglutaryl-[acp] methyl ester; 3-Hydroxyglutaryl-[acp] methyl ester; Enoylglutaryl-[acp] methyl ester; Glutaryl-[acp] methyl ester; 3-Ketopimeloyl-[acp] methyl ester; 3-Hydroxypimeloyl-[acp] methyl ester; Enoylpimeloyl-[acp] methyl ester; Bisnorbiotin; Tetranorbiotin; Biotin sulfoxide; Biotin sulfone; Long-chain acyl-[acyl-carrier protein]; 8-Amino-7-(carboxyamino)nonanoate

## Modules complete in this genome
Biotin biosynthesis, pimeloyl-ACP/CoA => biotin (M00123)

## Related pathways
Fatty acid biosynthesis; Lysine degradation
